Pentose and glucuronate interconversions in Klebsiella aerogenes CAV1320
Subsystem of AGORA2 Klebsiella aerogenes CAV1320, a genome-scale metabolic model of Klebsiella aerogenes CAV1320, version 2.01. It holds 17 reactions and 18 genes.
Reactions are grouped by the subsystem they have in other AGORA2 strains.

1. 2,5-dioxopentanoate:NADP+ 5-oxidoreductase, EC 1.2.1.3, 1.2.1.26
   2,5-Dioxopentanoate + H2O + NADP+ ⇌ 2-Oxoglutarate + 2 H+ + NADPH  (cytoplasm)
   Genes: Klebsiella_aerogenes_CAV1320__.RAST.CDS.2520

2. arabinose-5-phosphate isomerase, EC 5.3.1.13
   D-ribulose 5-phosphate(2-) ⇌ D-Arabinose 5-phosphate  (cytoplasm)
   Genes: Klebsiella_aerogenes_CAV1320__.RAST.CDS.3670

3. D-arabitol dehydrogenase, EC 1.1.1.11
   D-Arabitol + NAD+ ⇌ H+ + NADH + D-xylulose  (cytoplasm)
   Genes: Klebsiella_aerogenes_CAV1320__.RAST.CDS.4699

4. xylose isomerase, EC 5.3.1.5
   aldehydo-D-xylose ⇌ D-xylulose  (cytoplasm)
   Genes: Klebsiella_aerogenes_CAV1320__.RAST.CDS.3328

5. altronate hydrolase, EC 4.2.1.7
   D-Altronate → 2-Dehydro-3-deoxy-D-gluconate + H2O  (cytoplasm)
   Genes: Klebsiella_aerogenes_CAV1320__.RAST.CDS.3759

6. 2-dehydro-3-deoxygluconokinase, EC 2.7.1.178, 2.7.1.45
   2-Dehydro-3-deoxy-D-gluconate + ATP → 2-Dehydro-3-deoxy-D-gluconate 6-phosphate + ADP + H+  (cytoplasm)
   Genes: Klebsiella_aerogenes_CAV1320__.RAST.CDS.3372

7. L-arabinose isomerase, EC 5.3.1.4
   L-arabinose ⇌ L-Ribulose  (cytoplasm)
   Genes: Klebsiella_aerogenes_CAV1320__.RAST.CDS.2381

8. glucuronate isomerase (D-glucuronate), EC 5.3.1.12
   D-glucuronate ⇌ D-Fructuronate  (cytoplasm)
   Genes: Klebsiella_aerogenes_CAV1320__.RAST.CDS.3758

9. Mannonate oxidoreductase, EC 1.1.1.57
   D-Mannonate + NAD+ ⇌ D-Fructuronate + H+ + NADH  (cytoplasm)
   Genes: Klebsiella_aerogenes_CAV1320__.RAST.CDS.4617 or Klebsiella_aerogenes_CAV1320__.RAST.CDS.874

10. glucuronate isomerase (D-galacturonate), EC 5.3.1.12
   D-Galacturonate ⇌ D-Tagaturonate  (cytoplasm)
   Genes: Klebsiella_aerogenes_CAV1320__.RAST.CDS.3758

11. tagaturonate reductase, EC 1.1.1.58
   D-Altronate + NAD+ ⇌ H+ + NADH + D-Tagaturonate  (cytoplasm)
   Genes: Klebsiella_aerogenes_CAV1320__.RAST.CDS.829

12. 3-keto-L-gulonate 6-phosphate decarboxylase, EC 4.1.1.85
   3-keto-L-gulonate-6-phosphate + H+ → CO2 + L-Xylulose 5-phosphate  (cytoplasm)
   Genes: Klebsiella_aerogenes_CAV1320__.RAST.CDS.2733

13. L-ribulose-5-phosphate 3-epimerase
   L-Ribulose 5-phosphate ⇌ L-Xylulose 5-phosphate  (cytoplasm)
   Genes: Klebsiella_aerogenes_CAV1320__.RAST.CDS.2732

14. D-mannonate hydrolyase, EC 4.2.1.8
   D-Mannonate → 2-Dehydro-3-deoxy-D-gluconate + H2O  (cytoplasm)
   Genes: Klebsiella_aerogenes_CAV1320__.RAST.CDS.4618 or Klebsiella_aerogenes_CAV1320__.RAST.CDS.778

15. L-ribulose-phosphate 4-epimerase, EC 5.1.3.4
   L-Ribulose 5-phosphate ⇌ D-xylulose 5-phosphate(2-)  (cytoplasm)
   Genes: Klebsiella_aerogenes_CAV1320__.RAST.CDS.2382

16. ribitol dehydrogenase, EC 1.1.1.56
   NAD+ + D-ribitol ⇌ H+ + NADH + D-ribulose  (cytoplasm)
   Genes: Klebsiella_aerogenes_CAV1320__.RAST.CDS.4696

17. Rhamnulokinase, EC 2.7.1.5
   ATP + L-xylulose ⇌ ADP + H+ + L-Xylulose 1-phosphate  (cytoplasm)
   Genes: Klebsiella_aerogenes_CAV1320__.RAST.CDS.2993

Genes: Klebsiella_aerogenes_CAV1320__.RAST.CDS.2520, Klebsiella_aerogenes_CAV1320__.RAST.CDS.3670, Klebsiella_aerogenes_CAV1320__.RAST.CDS.4699, Klebsiella_aerogenes_CAV1320__.RAST.CDS.3759, Klebsiella_aerogenes_CAV1320__.RAST.CDS.2381, Klebsiella_aerogenes_CAV1320__.RAST.CDS.3372, Klebsiella_aerogenes_CAV1320__.RAST.CDS.3758, Klebsiella_aerogenes_CAV1320__.RAST.CDS.2733, Klebsiella_aerogenes_CAV1320__.RAST.CDS.4617, Klebsiella_aerogenes_CAV1320__.RAST.CDS.874, Klebsiella_aerogenes_CAV1320__.RAST.CDS.4618, Klebsiella_aerogenes_CAV1320__.RAST.CDS.778, Klebsiella_aerogenes_CAV1320__.RAST.CDS.2732, Klebsiella_aerogenes_CAV1320__.RAST.CDS.2382, Klebsiella_aerogenes_CAV1320__.RAST.CDS.4696, Klebsiella_aerogenes_CAV1320__.RAST.CDS.2993, Klebsiella_aerogenes_CAV1320__.RAST.CDS.829, Klebsiella_aerogenes_CAV1320__.RAST.CDS.3328